Organism: Corynebacterium glutamicum ATCC 13032. Proteins placed by automatic annotation (unreviewed entries).

Sub-pathway: L-tryptophan from chorismate
Step 4 of 5: indole-3-glycerol-phosphate synthase (EC 4.1.1.48). Genes: Cgl2091 (Q8NNU1)
  1-(2-carboxyphenylamino)-1-deoxy-D-ribulose 5-phosphate + H(+) = (1S,2R)-1-C-(indol-3-yl)glycerol 3-phosphate + CO2 + H2O [RHEA:23476]

Pathway: L-tryptophan biosynthesis (amino-acid biosynthesis) in Corynebacterium glutamicum ATCC 13032.
